A KEGG organism pathway
Organism: Streptococcus zhangguiae (Prokaryotes > Bacteria > Bacilli > Streptococcus)
Derived from the reference map by orthology, which does not show that the pathway is active here.
Only part of this genome's gene assignments is listed here.

Reactions:
- 3-Phospho-D-glyceroyl phosphate => D-Glyceraldehyde 3-phosphate. D-Glyceraldehyde 3-phosphate + Orthophosphate + NAD+ <=> 3-Phospho-D-glyceroyl phosphate + NADH + H+ (R01061, EC 1.2.1.12). Catalysed by glyceraldehyde 3-phosphate dehydrogenase (phosphorylating): gap (J5M87_00815).
- D-Fructose 6-phosphate + D-Glyceraldehyde 3-phosphate <=> D-Erythrose 4-phosphate + D-Xylulose 5-phosphate (R01067, EC 2.2.1.1). Catalysed by transketolase: tkt (J5M87_09210).
- Sedoheptulose 7-phosphate + D-Glyceraldehyde 3-phosphate <=> D-Ribose 5-phosphate + D-Xylulose 5-phosphate (R01641, EC 2.2.1.1). Catalysed by transketolase: tkt.
- D-Ribose 5-phosphate <=> D-Ribulose 5-phosphate (R01056, EC 5.3.1.6). Catalysed by ribose 5-phosphate isomerase A: rpiA (J5M87_05915).
- Phosphoenolpyruvate => Oxaloacetate. Orthophosphate + Oxaloacetate <=> H2O + Phosphoenolpyruvate + CO2 (R00345, EC 4.1.1.31). Catalysed by phosphoenolpyruvate carboxylase: ppc (J5M87_06525).

Name of this pathway: Carbon fixation in photosynthetic organisms - Streptococcus zhangguiae
KEGG pathway szg00710
Class: Metabolism > Energy metabolism
